Pathway: Xylene degradation - Leuconostoc garlicum
KEGG pathway lgc00622
Organism: Leuconostoc garlicum (Prokaryotes > Bacteria > Bacilli > Leuconostoc)
Genes are placed on KEGG's reference pathway by orthology. The organism may not use every step.
Class: Metabolism > Xenobiotics biodegradation and metabolism

## Reactions
* 4-Methylcatechol => 2-Hydroxy-5-methyl-cis,cis-muconic semialdehyde. 4-Methylcatechol + Oxygen <=> 2-Hydroxy-5-methyl-cis,cis-muconic semialdehyde (R05295, EC 1.13.11.2). Catalysed by catechol 2,3-dioxygenase: A9176_06685.
* 2-Hydroxy-5-methyl-cis,cis-muconate <=> 2-Oxo-5-methyl-cis-muconate (R05389, EC 5.3.2.6). Catalysed by 4-oxalocrotonate tautomerase: A9176_07995.
* 2,3-Dihydroxytoluene => 2-Hydroxy-6-keto-2,4-heptadienoate. 2,3-Dihydroxytoluene + Oxygen <=> 2-Hydroxy-6-keto-2,4-heptadienoate (R04089, EC 1.13.11.2). Catalysed by catechol 2,3-dioxygenase: A9176_06685.
